One subsystem of Gut microbiome atlas model msp_0979, a genome-scale metabolic model of unclassified Christensenellaceae-Catabacteriaceae (metagenomic species pangenome msp_0979): 5 reactions.
The model file names no subsystems; reactions are grouped by the subsystem or pathway that their identifiers have in BiGG, VMH, KEGG or MetaCyc, so a group may be only a fragment of its pathway.

- ATP + Pyridoxal -> ADP + Pyridoxal phosphate in the cytosol. ATP:pyridoxal 5'-phosphotransferase (EC 2.7.1.35), no gene assigned.
- ATP + Pyridoxol -> ADP + Pyridoxine phosphate in the cytosol. ATP:pyridoxal 5'-phosphotransferase (EC 2.7.1.35), no gene assigned.
- ATP + PM -> ADP + Pyridoxamine phosphate in the cytosol. ATP:pyridoxal 5'-phosphotransferase (EC 2.7.1.35), no gene assigned.
- 2-Oxoglutarate + 4-(Phosphonooxy)-threonine <-> L-Glutamate + 2-Oxo-3-hydroxy-4-phosphobutanoate in the cytosol. O-Phospho-4-hydroxy-L-threonine:2-oxoglutarate aminotransferase (EC 2.6.1.52), no gene assigned.
- H2O + 4-(Phosphonooxy)-threonine -> Phosphate + H+ + 4-Hydroxy-L-threonine in the cytosol. O-Phospho-4-hydroxy-L-threonine phospho-lyase (adding water) (EC 4.2.3.1), no gene assigned.

Subsystem: Vitamin B6 metabolism